Lipid metabolism > fatty acid biosynthesis > endoplasmic reticulum-localized fatty acid elongase (FAE) system > fatty acid elongation complex > enoyl-CoA reductase (ECR)
Zostera marina, MapMan bin assignment (PLAZA 5.0)

Identifier: 5.1.6.1.3
Parent bin: Lipid metabolism > fatty acid biosynthesis > endoplasmic reticulum-localized fatty acid elongase (FAE) system > fatty acid elongation complex

Genes assigned to this bin (2):
- Zosma06g14880
- Zosma1315g00010
